D-glycero-D-manno-heptose 7-phosphate biosynthesis in Vibrio chagasii

Class: Carbohydrate biosynthesis. Proteins placed by automatic annotation (unreviewed entries).

Sub-pathway: D-glycero-alpha-D-manno-heptose 7-phosphate and D-glycero-beta-D-manno-heptose 7-phosphate from sedoheptulose 7-phosphate
Step 1 of 1: D-sedoheptulose-7-phosphate isomerase (EC 5.3.1.28). Genes: gmhA (BTO10_08800, A0A2S7VDB6), gmhA (BTO10_18105, A0A2S7VI04)
  2 D-sedoheptulose 7-phosphate = D-glycero-alpha-D-manno-heptose 7-phosphate + D-glycero-beta-D-manno-heptose 7-phosphate [RHEA:27489]
